A KEGG organism pathway
Organism: Undibacterium sp. KW1 (Prokaryotes > Bacteria > Betaproteobacteria > Undibacterium)
Genes are placed on KEGG's reference pathway by orthology. The organism may not use every step.

[Reactions]
* D-Glucose 1-phosphate => UDP-glucose. UTP + D-Glucose 1-phosphate <=> Diphosphate + UDP-glucose (R00289, EC 2.7.7.9). Catalysed by UTP--glucose-1-phosphate uridylyltransferase: galU (UNDKW_2497).
* D-Glucose 1-phosphate <=> D-Glucose 6-phosphate (R08639, EC 5.4.2.2). Catalysed by phosphomannomutase / phosphoglucomutase: UNDKW_4622.
* D-Glucose 1-phosphate => CDP-glucose. CTP + D-Glucose 1-phosphate <=> Diphosphate + CDP-glucose (R00956, EC 2.7.7.33). Catalysed by glucose-1-phosphate cytidylyltransferase: rfbF (UNDKW_2249).
* D-Glucose => D-Glucose 6-phosphate. ATP + D-Glucose <=> ADP + D-Glucose 6-phosphate (R00299, EC 2.7.1.2). Catalysed by glucokinase: UNDKW_0144, glk (UNDKW_1064), UNDKW_1079.
* alpha,alpha-Trehalose => D-Glucose + beta-D-Glucose 1-phosphate. alpha,alpha-Trehalose + Orthophosphate <=> D-Glucose + beta-D-Glucose 1-phosphate (R02727, EC 2.4.1.64). Catalysed by alpha,alpha-trehalose phosphorylase: UNDKW_3522.
* beta-D-Glucose 1-phosphate <=> D-Glucose 6-phosphate (R11310, EC 5.4.2.6). Catalysed by beta-phosphoglucomutase: UNDKW_3521.
* D-Glucose 6-phosphate <=> D-Fructose 6-phosphate (R00771, EC 5.3.1.9). Catalysed by glucose-6-phosphate isomerase: pgi (UNDKW_1012), pgi (UNDKW_3238).
* Cellobiose => D-Glucose. Cellobiose + H2O <=> 2 D-Glucose (R00306, EC 3.2.1.21). Catalysed by beta-glucosidase: UNDKW_4170, UNDKW_0143; beta-glucosidase: UNDKW_0139, UNDKW_1035.
* Cellodextrin => Cellobiose + D-Glucose. Cellodextrin + (n-2) H2O <=> (n-2) D-Glucose + Cellobiose (R02887, EC 3.2.1.21). Catalysed by beta-glucosidase: UNDKW_4170, UNDKW_0143; beta-glucosidase: UNDKW_0139, UNDKW_1035.
* Starch <=> Dextrin + Maltose (R02112, EC 3.2.1.1). Catalysed by alpha-amylase: UNDKW_5823, UNDKW_1060.
* Maltose => D-Glucose. Maltose + H2O <=> 2 D-Glucose (R00028, EC 3.2.1.20). Catalysed by alpha-glucosidase: aglA (UNDKW_1080).
* Maltodextrin => Maltose. Maltodextrin + H2O <=> Maltose (R11262, EC 3.2.1.1). Catalysed by alpha-amylase: UNDKW_5823, UNDKW_1060.
* Sucrose => D-Glucose + D-Fructose. Sucrose + H2O <=> D-Fructose + D-Glucose (R00801, EC 3.2.1.20). Catalysed by alpha-glucosidase: aglA.
* Sucrose => D-Fructose + Amylose. Sucrose + Amylose <=> D-Fructose + Amylose (R01823, EC 2.4.1.4). Catalysed by amylosucrase: UNDKW_3593.
* UDP-glucose => Cellulose. UDP-glucose + Cellulose <=> UDP + Cellulose (R02889, EC 2.4.1.12). Catalysed by cellulose synthase (UDP-forming): UNDKW_1595.
* beta-D-Glucoside => D-Glucose. beta-D-Glucoside + H2O <=> D-Glucose + ROH (R03527, EC 3.2.1.21). Catalysed by beta-glucosidase: UNDKW_4170, UNDKW_0143; beta-glucosidase: UNDKW_0139, UNDKW_1035.

[Compounds on the reference map, across all species]
UDP-glucose; D-Glucose; D-Fructose 6-phosphate; Sucrose; D-Glucose 6-phosphate; D-Fructose; D-Glucose 1-phosphate; Cellobiose; Maltose; Isomaltose; Starch; Dextran; GDP-glucose; ADP-glucose; CDP-glucose; beta-D-Glucose 1-phosphate; alpha,alpha'-Trehalose 6-phosphate; Amylose; Dextrin; Cellulose; beta-D-Glucoside; 1,3-beta-D-Glucan; Cyclomaltodextrin; alpha,alpha-Trehalose; alpha-D-Glucose 1,6-bisphosphate; Levanbiose; Cellodextrin; Maltodextrin; Sucrose 6'-phosphate; Maltose 6'-phosphate; (2,1-beta-D-Fructosyl)n; 6-Phospho-beta-D-glucosyl-(1,4)-D-glucose; 3-Ketosucrose; Levan; 1-alpha-D-[(1->4)-alpha-D-Glucosyl](n-1)-alpha-D-glucopyranoside; Sucrose 6-phosphate; alpha-Maltose 1-phosphate

The pathway described above: Starch and sucrose metabolism - Undibacterium sp. KW1
KEGG pathway und00500
Class: Metabolism > Carbohydrate metabolism

[Related pathways]
* Glycolysis / Gluconeogenesis; Amino sugar and nucleotide sugar metabolism
